UDP-alpha-D-glucuronate biosynthesis in Arthrobacter cheniae

Class: Nucleotide-sugar biosynthesis. Proteins placed by automatic annotation (unreviewed entries).

Sub-pathway: UDP-alpha-D-glucuronate from UDP-alpha-D-glucose
Step 1 of 1: UDP-glucose 6-dehydrogenase (EC 1.1.1.22). Genes: D6T63_06760 (A0A3A5M4N5), D6T63_06940 (A0A3A5M4S4), D6T63_03375 (A0A3A5M6I4), D6T63_06820 (A0A3A5MCZ6)
  UDP-alpha-D-glucose + 2 NAD(+) + H2O = UDP-alpha-D-glucuronate + 2 NADH + 3 H(+) [RHEA:23596]
